A KEGG organism pathway
Organism: Macaca mulatta (rhesus monkey) (Eukaryotes > Animals > Mammals > Primates)
The steps and any description are KEGG's general ones. This genome's genes are matched to them by orthology.

Interactions and regulation (reference wiring, genes placed by orthology)
  APOC2 activates LPL.
  ABCA1 binds APOA1.
  APOA1 activates LCAT.
  APOC1/106994800 [APOC1] activates LCAT.
  APOH activates LPL.
  ANGPTL8 activates ANGPTL3/ANGPTL4.
  ANGPTL3/ANGPTL4 inhibits LPL.
  APOA1 binds ABCA1.
  APOC1/106994800 [APOC1] inhibits CETP.
  APOB binds SORT1 and LDLR.
  PCSK9 inhibits LDLR by binding.
  LDLRAP1 binds LDLR.
  APOE binds LRP1/LRP2.
  LRPAP1 inhibits LRP1/LRP2.
  MYLIP ubiquitinates LDLR.
  STARD3 binds VAPA/VAPB/699378 [VAPA].
  NPC1 binds OSBPL5.
  STARD3 binds VDAC1/VDAC2/VDAC3.
  VDAC1/VDAC2/VDAC3 binds TSPO/TSPO2.
  TSPO/TSPO2 binds VDAC1/VDAC2/VDAC3.
  VDAC1/VDAC2/VDAC3 binds STAR.
  SORT1 binds APOB.

Genes
  CYP27A1 (700192): sterol 26-hydroxylase, mitochondrial [K00488; EC 1.14.15.15]
  CYP7A1 (698127): cholesterol 7-alpha-monooxygenase [K00489; EC 1.14.14.23]
  SOAT2 (701171): sterol O-acyltransferase 2 [K00637; EC 2.3.1.26]
  SOAT1 (716989): sterol O-acyltransferase 1 [K00637; EC 2.3.1.26]
  LCAT (701872): phosphatidylcholine-sterol acyltransferase isoform X2 [K00650; EC 2.3.1.43]
  LIPA (695240): lysosomal acid lipase/cholesteryl ester hydrolase precursor [K01052; EC 3.1.1.13]
  LPL (712887): lipoprotein lipase [K01059; EC 3.1.1.34]
  APOE (714623): LOW QUALITY PROTEIN: apolipoprotein E [K04524]
  LRP1 (710965): prolow-density lipoprotein receptor-related protein 1 [K04550]
  ABCA1 (716146): ATP-binding cassette sub-family A member 1 isoform X1 [K05641]
  ABCB11 (709261): bile salt export pump isoform X1 [K05664]
  ABCG5 (713610): ATP-binding cassette sub-family G member 5 isoform X1 [K05683]
  ABCG8 (713676): ATP-binding cassette sub-family G member 8 isoform X2 [K05684]
  TSPO (711717): translocator protein (18kDa) [K05770]
  TSPO2 (719669): translocator protein 2 [K05770]
  VDAC1 (710045): voltage-dependent anion-selective channel protein 1 [K05862]
  VAPA (114669839): vesicle-associated membrane protein-associated protein A [K06096]
  699378: vesicle-associated membrane protein-associated protein A [K06096]
  LRP2 (705786): low-density lipoprotein receptor-related protein 2 [K06233]
  CD36 (574296): platelet glycoprotein 4 [K06259]
  APOA1 (696969): apolipoprotein A-I [K08757]
  APOA2 (719946): apolipoprotein A-II [K08758]
  APOC3 (696726): apolipoprotein C-III [K08759]
  APOA4 (702424): apolipoprotein A-IV [K08760]
  PLTP (708711): phospholipid transfer protein isoform X1 [K08761]
  ANGPTL4 (711693): angiopoietin-related protein 4 isoform X2 [K08767]
  LPA (709528): LOW QUALITY PROTEIN: apolipoprotein(a) [K09644; EC 3.4.21.-]
  MYLIP (702625): E3 ubiquitin-protein ligase MYLIP [K10637; EC 2.3.2.27]
  VAPB (695049): vesicle-associated membrane protein-associated protein B [K10707]
  NPC1 (700835): NPC intracellular cholesterol transporter 1 isoform X1 [K12385]
  SORT1 (698310): sortilin isoform X1 [K12388]
  LDLR (574283): low-density lipoprotein receptor precursor [K12473]
  LDLRAP1 (713032): low density lipoprotein receptor adapter protein 1 isoform X1 [K12474]
  PCSK9 (717147): proprotein convertase subtilisin/kexin type 9 precursor [K13050; EC 3.4.21.-]
  NPC2 (699881): epididymal secretory protein E1 precursor [K13443]
  SCARB1 (712726): scavenger receptor class B member 1 isoform X1 [K13885]
  NCEH1 (694200): neutral cholesterol ester hydrolase 1 isoform X1 [K14349; EC 3.1.1.-]
  APOB (702937): apolipoprotein B-100 [K14462]
  VDAC2 (704257): voltage-dependent anion-selective channel protein 2 [K15040]
  VDAC3 (705116): voltage-dependent anion-selective channel protein 3 isoform X1 [K15041]
  CETP (710267): cholesteryl ester transfer protein isoform X1 [K16835]
  STAR (699515): steroidogenic acute regulatory protein, mitochondrial [K16931]
  APOH (718645): beta-2-glycoprotein 1 [K17305]
  OSBPL5 (706613): oxysterol-binding protein-related protein 5 isoform X1 [K20464]
  LIPC (701116): hepatic triacylglycerol lipase isoform X1 [K22283; EC 3.1.1.3]
  LIPG (699477): endothelial lipase isoform X1 [K22284; EC 3.1.1.3]
  APOC1 (106994799): apolipoprotein C-I [K22286]
  106994800: apolipoprotein C-I [K22286]
  APOC2 (100499578): apolipoprotein C-II [K22287]
  ANGPTL3 (695499): angiopoietin-like 3 [K22288]
  ANGPTL8 (106994638): angiopoietin-like 8 [K22289]
  LRPAP1 (699677): alpha-2-macroglobulin receptor-associated protein [K22290]
  STARD3 (697212): StAR-related lipid transfer protein 3 [K22291]

The pathway described above: Cholesterol metabolism - Macaca mulatta (rhesus monkey)
KEGG pathway mcc04979
Class: Organismal Systems > Digestive system

Cholesterol is an essential component of mammalian cell membranes as well as a precursor of bile acids, vitamin D and steroid hormones. Cholesterol homeostasis in humans is regulated by well-balanced mechanisms of intestinal uptake, endogenous synthesis, transport in lipoprotein particles, and biliary excretion. Its abnormal metabolism can lead to increased risk for various endocrine disorders and cardiovascular diseases.
